Organism: Duganella sacchari. Proteins placed by automatic annotation (unreviewed entries).

Sub-pathway: protein N(6)-(lipoyl)lysine from octanoyl-[acyl-carrier-protein]
Step 1 of 2: lipoyl(octanoyl) transferase (EC 2.3.1.181). Genes: lipB (SAMN05192549_103221, A0A1M7MME5)
  octanoyl-[ACP] + L-lysyl-[protein] = N(6)-octanoyl-L-lysyl-[protein] + holo-[ACP] + H(+) [RHEA:17665]
Step 2 of 2: lipoyl synthase (EC 2.8.1.8). Genes: lipA (SAMN05192549_103222, A0A1M7MKY3)
  [[Fe-S] cluster scaffold protein carrying a second [4Fe-4S](2+) cluster] + N(6)-octanoyl-L-lysyl-[protein] + 2 oxidized [2Fe-2S]-[ferredoxin] + 2 S-adenosyl-L-methionine + 4 H(+) = [[Fe-S] cluster scaffold protein] + N(6)-[(R)-dihydrolipoyl]-L-lysyl-[protein] + 4 Fe(3+) + 2 hydrogen sulfide + 2 5'-deoxyadenosine + 2 L-methionine + 2 reduced [2Fe-2S]-[ferredoxin] [RHEA:16585]

Pathway: protein lipoylation via endogenous pathway (protein modification) in Duganella sacchari.
